A KEGG organism pathway
Organism: Sinorhizobium meliloti GR4 (Prokaryotes > Bacteria > Alphaproteobacteria > Sinorhizobium)
Projected from a reference pathway through KEGG orthologs, so not all of it need apply to this organism.

## Genes
C770_GR4Chr1393: preprotein translocase, SecY subunit [K03076]
C770_GR4Chr1358: preprotein translocase, SecE subunit, bacterial [K03073]
C770_GR4Chr1459: protein translocase, SecG subunit [K03075]
C770_GR4Chr0564: protein-export membrane protein, SecD/SecF family [K12257]
C770_GR4Chr1558: protein-export membrane protein, SecD/SecF family [K12257]
C770_GR4Chr1557: preprotein translocase, YajC subunit [K03210]
C770_GR4Chr0453: membrane protein insertase, YidC/Oxa1 family, N-terminal domain protein [K03217]
C770_GR4Chr2738: preprotein translocase, SecA subunit [K03070; EC 7.4.2.8]
C770_GR4Chr0007: protein-export chaperone SecB [K03071]
C770_GR4Chr3334: signal recognition particle protein [K03106; EC 3.6.5.4]
C770_GR4Chr0237: Bacterial small signal recognition particle RNA [K01983]
C770_GR4Chr3330: signal recognition particle-docking protein FtsY [K03110]
C770_GR4Chr1548: twin arginine-targeting protein translocase, TatA/E family [K03116]
C770_GR4Chr1549: twin arginine-targeting protein translocase TatB [K03117]
C770_GR4Chr1550: Twin arginine targeting (Tat) protein translocase TatC [K03118]
C770_GR4Chr1079: signal peptidase I, bacterial type [K03100; EC 3.4.21.89]
C770_GR4Chr0400: lipoprotein signal peptidase [K03101; EC 3.4.23.36]

The pathway described above: Protein export - Sinorhizobium meliloti GR4
KEGG pathway smeg03060
Class: Genetic Information Processing > Folding, sorting and degradation
